LPS O-antigen biosynthesis in Xenorhabdus ishibashii

Class: Bacterial outer membrane biogenesis. Proteins placed by automatic annotation (unreviewed entries).

Member: UDP-N-acetylglucosamine--undecaprenyl-phosphate N-acetylglucosaminephosphotransferase (EC 2.7.8.33). Genes: wecA (Xish_01435, A0A2D0KFN8)
  di-trans,octa-cis-undecaprenyl phosphate + UDP-N-acetyl-alpha-D-glucosamine = N-acetyl-alpha-D-glucosaminyl-di-trans,octa-cis-undecaprenyl diphosphate + UMP [RHEA:28090]
